Organism: Alicyclobacillus sacchari. Proteins placed by automatic annotation (unreviewed entries).

Member: tRNA (guanine(46)-N(7))-methyltransferase (EC 2.1.1.33). Genes: trmB (C7445_104202, A0A4R8LQ73)
  guanosine(46) in tRNA + S-adenosyl-L-methionine = N(7)-methylguanosine(46) in tRNA + S-adenosyl-L-homocysteine [RHEA:42708]

Pathway: N(7)-methylguanine-tRNA biosynthesis (trna modification) in Alicyclobacillus sacchari.
